Protoheme biosynthesis in Streptomyces indicus

Class: Porphyrin-containing compound metabolism. Proteins placed by automatic annotation (unreviewed entries).

Member: coproporphyrinogen III oxidase (coproporphyrin-forming) (EC 1.3.3.15). Genes: SAMN05421806_10654 (A0A1G9AP61), SAMN05421806_11477 (A0A1G9FVJ1)
  coproporphyrinogen III + 3 O2 = coproporphyrin III + 3 H2O2 [RHEA:43436]
Member: coproporphyrin ferrochelatase (EC 4.99.1.9). Genes: cpfC (SAMN05421806_106157, A0A1G9AUJ2)
  Fe-coproporphyrin III + 2 H(+) = coproporphyrin III + Fe(2+) [RHEA:49572]
